Organism: Anaerotruncus colihominis VE303-02, genome GCF_023008305.1 (Clostridia); 2 of 33 orthologous groups of one pathway present.

- Rpl7Ae, Ribosomal protein L7Ae (RNA K-turn-binding protein) (COG1358): K5I23_RS04995 (WP_006876887.1, 103 aa)
- RPL14A, Ribosomal protein L14E/L6E/L27E (COG2163): K5I23_RS07930 (WP_024729494.1, 87 aa)
Not found in this genome: RPP1A (COG2058), RPL13 (COG4352), RPL15A (COG1632), RPL18A (COG1727), RPL19A (COG2147), RPL20A (COG2157), RPL21A (COG2139), RPL24A (COG2075), RPL30E (COG1911), RPL31A (COG2097), Rpl32e (COG1717), RPL34A (COG2174), Rpl35A (COG2451), RPL43A (COG1997), RPL37A (COG2126), RPL39 (COG2167), RPL40A (COG1552), RPL42A (COG1631), RPS3A (COG1890), RPS4A (COG1471), RPS6A (COG2125), RPS8A (COG2007), RPS17A (COG1383), RPS19A (COG2238), RPS24A (COG2004), RPS25 (COG4901), RPS26B (COG4830), RPS27ae (COG1998), RPS27A (COG2051), RPS28A (COG2053), RPS30 (COG4919)

Pathway or system: Archaeal ribosomal proteins.
